NAD(+) biosynthesis in Salana multivorans

Class: Cofactor biosynthesis. Proteins placed by automatic annotation (unreviewed entries).

Sub-pathway: nicotinate D-ribonucleotide from nicotinate
Step 1 of 1: nicotinate phosphoribosyltransferase (EC 6.3.4.21). Genes: EDD28_2246 (A0A3N2DDY3)
  5-phospho-alpha-D-ribose 1-diphosphate + nicotinate + ATP + H2O = nicotinate beta-D-ribonucleotide + ADP + phosphate + diphosphate [RHEA:36163]

Sub-pathway: deamido-NAD(+) from nicotinate D-ribonucleotide
Step 1 of 1: nicotinate-nucleotide adenylyltransferase (EC 2.7.7.18). Genes: nadD (EDD28_2561, A0A3N2D0Z4)
  nicotinate beta-D-ribonucleotide + ATP + H(+) = deamido-NAD(+) + diphosphate [RHEA:22860]

Sub-pathway: NAD(+) from deamido-NAD(+) (L-Gln route)
Step 1 of 1: NAD(+) synthase (glutamine-hydrolyzing) (EC 6.3.5.1). Genes: nadE (EDD28_1521, A0A3N2DB92)
  deamido-NAD(+) + L-glutamine + ATP + H2O = L-glutamate + AMP + diphosphate + NAD(+) + H(+) [RHEA:24384]
